Vitamin B2 metabolism in Klebsiella oxytoca ERR2221335
Subsystem of AGORA2 Klebsiella oxytoca ERR2221335, a genome-scale metabolic model of Klebsiella oxytoca ERR2221335, version 2.01. It holds 13 reactions and 12 genes.
Reactions are grouped by the subsystem they have in other AGORA2 strains.

1. 3,4-Dihydroxy-2-butanone-4-phosphate synthase, EC 4.1.99.12
   D-ribulose 5-phosphate(2-) → 3,4-dihydroxy-2-butanone 4-phosphate + Formate + H+  (cytoplasm)
   Genes: ERR2221335.contigs.RAST.CDS.2696 and ERR2221335.contigs.RAST.CDS.1918

2. riboflavin synthase, EC 2.5.1.9
   4-(1-D-Ribitylamino)-5-aminouracil + 3,4-dihydroxy-2-butanone 4-phosphate → 6,7-Dimethyl-8-(1-D-ribityl)lumazine + 2 H2O + phosphate  (cytoplasm)
   Genes: ERR2221335.contigs.RAST.CDS.4520

3. riboflavin synthase, EC 2.5.1.9
   2 6,7-Dimethyl-8-(1-D-ribityl)lumazine → 4-(1-D-Ribitylamino)-5-aminouracil + Riboflavin  (cytoplasm)
   Genes: ERR2221335.contigs.RAST.CDS.5390

4. Riboflavin Kinase, EC 2.7.1.26
   ATP + Riboflavin → ADP + FMN + H+  (cytoplasm)
   Genes: ERR2221335.contigs.RAST.CDS.130 and ERR2221335.contigs.RAST.CDS.130

5. FMN Adenylyltransferase, EC 2.7.7.2
   ATP + FMN + H+ → FAD + Diphosphate  (cytoplasm)
   Genes: ERR2221335.contigs.RAST.CDS.130 and ERR2221335.contigs.RAST.CDS.130

6. FMN reductase, EC 1.5.1.29
   FMN + H+ + NADH → Reduced FMN + NAD+  (cytoplasm)
   Genes: ERR2221335.contigs.RAST.CDS.236

7. Ferroxidase, EC 1.16.3.1
   4 Fe2+ + 4 H+ + O2 → 4 Fe3+ + 2 H2O  (cytoplasm)
   Genes: ERR2221335.contigs.RAST.CDS.329

8. GTP cyclohydrolase II, EC 3.5.4.25
   GTP + 3 H2O → 2,5-Diamino-6-hydroxy-4-(5-phosphoribosylamino)-pyrimidine + Formate + 2 H+ + Diphosphate  (cytoplasm)
   Genes: ERR2221335.contigs.RAST.CDS.1918

9. diaminohydroxyphosphoribosylaminopyrimidine deaminase, EC 3.5.4.26
   2,5-Diamino-6-hydroxy-4-(5-phosphoribosylamino)-pyrimidine + H2O + H+ → 5-Amino-6-(5-phosphoribosylamino)uracil + Ammonium  (cytoplasm)
   Genes: ERR2221335.contigs.RAST.CDS.4521 and ERR2221335.contigs.RAST.CDS.4521

10. 5-amino-6-(5-phosphoribosylamino)uracil reductase, EC 1.1.1.193
   5-Amino-6-(5-phosphoribosylamino)uracil + H+ + NADPH → 5-Amino-6-(5-phosphoribitylamino)uracil + NADP+  (cytoplasm)
   Genes: ERR2221335.contigs.RAST.CDS.4521

11. pyrimidine phosphatase, EC 3.1.3.-
   5-Amino-6-(5-phosphoribitylamino)uracil + H2O → 4-(1-D-Ribitylamino)-5-aminouracil + phosphate  (cytoplasm)

12. GTP diphosphokinase, EC 2.7.6.5
   ATP + GTP → AMP + Guanosine 3-diphosphate 5-triphosphate + H+  (cytoplasm)
   Genes: ERR2221335.contigs.RAST.CDS.3713 or ERR2221335.contigs.RAST.CDS.1067

13. 5-Nucleotidase (dTMP), EC 3.1.3.35, 3.1.3.5, 3.1.3.89
   H2O + NMN → phosphate + N-Ribosylnicotinamide  (cytoplasm)
   Genes: ERR2221335.contigs.RAST.CDS.4423 or ERR2221335.contigs.RAST.CDS.3043